Pathway: Virion - Ebolavirus, Lyssavirus and Morbillivirus - Poecilia latipinna (sailfin molly)
KEGG pathway plai03265
Organism: Poecilia latipinna (sailfin molly) (Eukaryotes > Animals > Fishes > other Teleostei)
Genes are placed on KEGG's reference pathway by orthology. The organism may not use every step.
Class: Genetic Information Processing > Information processing in viruses

Genes
ngfra (106962146): tumor necrosis factor receptor superfamily member 16-like [K02583]
106937164: C4b-binding protein alpha chain-like isoform X1 [K04007]
106937167: membrane cofactor protein-like [K04007]
106961372: membrane cofactor protein-like isoform X1 [K04007]
chrna1 (106940934): nicotinic acetylcholine receptor alpha-1 [K04803]
106941168: neural cell adhesion molecule 1-like isoform X1 [K06491]
ncam2a (106960616): neural cell adhesion molecule 2 [K06491]
nectin4a (106947240): nectin-4 isoform X1 [K06593]
npc1 (106948601): Niemann-Pick C1 protein [K12385]
